NAD metabolism in Ureaplasma parvum serovar 14 str ATCC 33697
Subsystem of AGORA2 Ureaplasma parvum serovar 14 str ATCC 33697, a genome-scale metabolic model of Ureaplasma parvum serovar 14 str ATCC 33697, version 2.01. It holds 10 reactions and 10 genes.

1. NAD Kinase (NADK), EC 2.7.1.23
   ATP + NAD+ => ADP + H+ + NADP+  (cytosol)
   Genes: UPA14_RS02070
   Rhea 18632; KEGG R00104; MetaNetX MNXR101882

2. NAD kinase (dTTP) (NADK2), EC 2.7.1.23
   dTTP + NAD+ => dTDP + H+ + NADP+  (cytosol)
   Genes: UPA14_RS02070
   MetaNetX MNXR94325

3. nicotinamide-nucleotide adenylyltransferase (NMNAT), EC 2.7.7.1, 2.7.7.18
   ATP + H+ + NMN => NAD+ + Diphosphate  (cytosol)
   Genes: UPA14_RS00515 or WP_006688791.1
   Rhea 21363; KEGG R00137; MetaNetX MNXR95841

4. NMN phosphatase (NMNPH), EC 3.1.3.2
   ADP + H+ + NMN => ATP + N-Ribosylnicotinamide  (cytosol)
   Genes: UPA14_RS03000
   MetaNetX MNXR4644

5. Purine-Nucleoside Phosphorylase (PNP), EC 2.4.2.-, 2.4.2.1
   phosphate + N-Ribosylnicotinamide <=> H+ + Nicotinamide + alpha-D-Ribose 1-phosphate  (cytosol)
   Genes: UPA14_RS02605 or WP_006688887.1
   KEGG R02294; MetaNetX MNXR103048

6. nucleotide phosphatase (NP1_r), EC 2.4.2.1
   H+ + Nicotinate + alpha-D-Ribose 1-phosphate <=> Nicotinate D-ribonucleoside + phosphate  (cytosol)
   Genes: UPA14_RS02605 or WP_006688887.1
   MetaNetX MNXR3856

7. NAD synthase (nh3) (NADS1), EC 6.3.1.5, 6.3.5.1
   ATP + Deamino-NAD+ + Ammonium => AMP + H+ + NAD+ + Diphosphate  (cytosol)
   Genes: 515609.4.93.peg
   Rhea 21191; KEGG R00189; MetaNetX MNXR101897

8. NAPRTase (NAPRT), EC 2.4.2.11
   H+ + Nicotinate + 5-Phospho-alpha-D-ribose 1-diphosphate => Nicotinate D-ribonucleotide + Diphosphate  (cytosol)
   Genes: UPA14_RS02580 or WP_006688913.1
   MetaNetX MNXR101910

9. Nicotinate-Nucleotide Adenylyltransferase (NNATr), EC 2.7.7.1, 2.7.7.18
   ATP + H+ + Nicotinate D-ribonucleotide => Deamino-NAD+ + Diphosphate  (cytosol)
   Genes: 515609.4.102_4.peg
   Rhea 22863; KEGG R03005; MetaNetX MNXR101978

10. Nicotinate-nucleotide dimethylbenzimidazole phosphoribosyltransferase (NNDMBRT), EC 2.4.2.21
   5,6-Dimethylbenzimidazole + Nicotinate D-ribonucleotide => N1-(5-Phospho-alpha-D-ribosyl)-5,6-dimethylbenzimidazole + H+ + Nicotinate  (cytosol)
   MetaNetX MNXR3837